Gluconeogenesis in Naganishia liquefaciens

Class: Carbohydrate biosynthesis. Proteins placed by automatic annotation (unreviewed entries).

Member: triose-phosphate isomerase (EC 5.3.1.1). Genes: NliqN6_6604 (A0A8H3TZV2)
  D-glyceraldehyde 3-phosphate = dihydroxyacetone phosphate [RHEA:18585]
Member: phosphoenolpyruvate carboxykinase (ATP) (EC 4.1.1.49). Genes: NliqN6_2124 (A0A8H3YEY5)
  oxaloacetate + ATP = phosphoenolpyruvate + ADP + CO2 [RHEA:18617]
Member: pyruvate carboxylase (EC 6.4.1.1). Genes: NliqN6_1775 (A0A8H3YDM6)
  hydrogencarbonate + pyruvate + ATP = oxaloacetate + ADP + phosphate + H(+) [RHEA:20844]
